Galactose metabolism in Lunatimonas lonarensis AK24
Subsystem of EMBL GEMs Lunatimonas lonarensis AK24, a genome-scale metabolic model of Lunatimonas lonarensis AK24. It holds 3 reactions and 1 gene.
The model file names no subsystems; reactions are grouped by the subsystem or pathway that their identifiers have in BiGG, VMH, KEGG or MetaCyc, so a group may be only a fragment of its pathway.

reaction | equation | compartment | EC | gene rule | PMID
Galactose 1 phosphate uridylyltransferase | Alpha-D-Galactose 1-phosphate + H+ + UTP <=> Diphosphate + UDPgalactose | cytosol | 2.7.7.64 | - | -
Beta-glucuronidase (tryptophanyl) | H2O + Tryptophanyl-beta-D-glucuronide => D-Glucuronate + H+ + L-Tryptophan | cytosol | - | WP_010855713.1 | -
Glucuronosyltransferase (tryptophanyl) | L-Tryptophan + UDP-D-glucuronate <=> UDP + Tryptophanyl-beta-D-glucuronide | cytosol | - | - | -